Selenocysteinyl-tRNA(Sec) biosynthesis in Agromyces hippuratus

Class: Aminoacyl-tRNA biosynthesis. Proteins placed by automatic annotation (unreviewed entries).

Sub-pathway: L-seryl-tRNA(Sec) from L-serine and tRNA(Sec)
Step 1 of 1: serine--tRNA ligase (EC 6.1.1.11). Genes: serS (BJY17_002781, A0A852X3G7)
  tRNA(Sec) + L-serine + ATP = L-seryl-tRNA(Sec) + AMP + diphosphate + H(+) [RHEA:42580]
  tRNA(Ser) + L-serine + ATP = L-seryl-tRNA(Ser) + AMP + diphosphate + H(+) [RHEA:12292]
